A KEGG organism pathway
Organism: Allocoprococcus comes (Prokaryotes > Bacteria > Clostridia > Allocoprococcus)
Derived from the reference map by orthology, which does not show that the pathway is active here.

[Reaction sequence 1]
(1) D-Fructose 6-phosphate => D-Glucosamine 6-phosphate. L-Glutamine + D-Fructose 6-phosphate <=> L-Glutamate + D-Glucosamine 6-phosphate (R00768, EC 2.6.1.16). Catalysed by glutamine---fructose-6-phosphate transaminase (isomerizing): glmS (I6K69_00165), glmS (I6K69_04500).
(2) D-Glucosamine 6-phosphate <=> alpha-D-Glucosamine 1-phosphate. alpha-D-Glucosamine 1-phosphate <=> D-Glucosamine 6-phosphate (R02060, EC 5.4.2.10). Catalysed by phosphoglucosamine mutase: glmM (I6K69_00160), I6K69_05795.
(3) alpha-D-Glucosamine 1-phosphate => N-Acetyl-alpha-D-glucosamine 1-phosphate. Acetyl-CoA + alpha-D-Glucosamine 1-phosphate <=> CoA + N-Acetyl-alpha-D-glucosamine 1-phosphate (R05332, EC 2.3.1.157). Catalysed by bifunctional UDP-N-acetylglucosamine pyrophosphorylase / glucosamine-1-phosphate N-acetyltransferase: I6K69_00445.
(4) N-Acetyl-alpha-D-glucosamine 1-phosphate => UDP-N-acetyl-alpha-D-glucosamine. UTP + N-Acetyl-alpha-D-glucosamine 1-phosphate <=> Diphosphate + UDP-N-acetyl-alpha-D-glucosamine (R00416, EC 2.7.7.23). Catalysed by bifunctional UDP-N-acetylglucosamine pyrophosphorylase / glucosamine-1-phosphate N-acetyltransferase: I6K69_00445.
(5) UDP-N-acetyl-alpha-D-glucosamine => UDP-N-acetyl-3-(1-carboxyvinyl)-D-glucosamine. Phosphoenolpyruvate + UDP-N-acetyl-alpha-D-glucosamine <=> UDP-N-acetyl-3-(1-carboxyvinyl)-D-glucosamine + Orthophosphate (R00660, EC 2.5.1.7). Catalysed by UDP-N-acetylglucosamine 1-carboxyvinyltransferase: I6K69_12040.
(6) UDP-N-acetyl-3-(1-carboxyvinyl)-D-glucosamine => UDP-N-acetylmuramate. UDP-N-acetylmuramate + NAD+ <=> UDP-N-acetyl-3-(1-carboxyvinyl)-D-glucosamine + NADH + H+ (R03191, EC 1.3.1.98). Catalysed by UDP-N-acetylmuramate dehydrogenase: murB (I6K69_12975). Alternatively: UDP-N-acetylmuramate + NADP+ <=> UDP-N-acetyl-3-(1-carboxyvinyl)-D-glucosamine + NADPH + H+ (R03192, EC 1.3.1.98). Catalysed by UDP-N-acetylmuramate dehydrogenase: murB.

[Reaction sequence 2]
(1) alpha-D-Galactose => alpha-D-Galactose 1-phosphate. ATP + alpha-D-Galactose <=> ADP + alpha-D-Galactose 1-phosphate (R01092, EC 2.7.1.6). Catalysed by galactokinase: I6K69_00915.
(2) alpha-D-Galactose 1-phosphate <=> UDP-alpha-D-galactose. UDP-glucose + alpha-D-Galactose 1-phosphate <=> D-Glucose 1-phosphate + UDP-alpha-D-galactose (R00955, EC 2.7.7.12). Catalysed by UDPglucose--hexose-1-phosphate uridylyltransferase: galT (I6K69_00920).

[Reaction sequence 3]
(1) UDP-glucose <=> UDP-alpha-D-galactose (R00291, EC 5.1.3.2). Catalysed by UDP-glucose 4-epimerase: galE (I6K69_08670).
(2) UDP-alpha-D-galactose <=> UDP-alpha-D-galactofuranose (R00505, EC 5.4.99.9). Catalysed by UDP-galactopyranose mutase: glf (I6K69_04520).

[Reaction sequence 4 (genes listed for only part of it)]
(1) alpha-D-Glucose => alpha-D-Glucose 6-phosphate. ATP + alpha-D-Glucose <=> ADP + alpha-D-Glucose 6-phosphate (R01786, EC 2.7.1.2). Catalysed by glucokinase: I6K69_04935.
(2) alpha-D-Glucose 6-phosphate <=> D-Glucose 1-phosphate. D-Glucose 1-phosphate <=> alpha-D-Glucose 6-phosphate (R00959, EC 5.4.2.2). Catalysed by phosphoglucomutase: I6K69_13340.
(3) D-Glucose 1-phosphate <=> UDP-glucose. Reaction R00289. No gene is listed for this step.

[Further reactions]
  D-Glucosamine 6-phosphate => D-Fructose 6-phosphate. D-Glucosamine 6-phosphate + H2O <=> D-Fructose 6-phosphate + Ammonia (R00765, EC 3.5.99.6). Catalysed by glucosamine-6-phosphate deaminase: nagB (I6K69_01690).
  N-Acetyl-D-glucosamine 6-phosphate => D-Glucosamine 6-phosphate. N-Acetyl-D-glucosamine 6-phosphate + H2O <=> D-Glucosamine 6-phosphate + Acetate (R02059, EC 3.5.1.25). Catalysed by N-acetylglucosamine-6-phosphate deacetylase: nagA (I6K69_01685).
  N-Acetyl-D-glucosamine => N-Acetyl-D-glucosamine 6-phosphate. Protein N(pi)-phospho-L-histidine + N-Acetyl-D-glucosamine <=> Protein histidine + N-Acetyl-D-glucosamine 6-phosphate (R05199, EC 2.7.1.193). Catalysed by N-acetylglucosamine PTS system EIICBA or EIICB component: I6K69_01675.
  alpha-D-Glucose 6-phosphate <=> beta-D-Fructose 6-phosphate (R02740, EC 5.3.1.9). Catalysed by glucose-6-phosphate isomerase: I6K69_07760.
  alpha-D-Glucose 6-phosphate <=> D-Fructose 6-phosphate (R13199, EC 5.3.1.9). Catalysed by glucose-6-phosphate isomerase: I6K69_07760.
  D-Glucose 1-phosphate <=> ADP-glucose. ATP + D-Glucose 1-phosphate <=> Diphosphate + ADP-glucose (R00948, EC 2.7.7.27). Catalysed by glucose-1-phosphate adenylyltransferase: glgD (I6K69_07325), I6K69_07330, glgD (I6K69_08880), I6K69_08885.
  1,4-beta-D-Xylan => D-Xylose. D-Xylose + 1,4-beta-D-Xylan <=> 1,4-beta-D-Xylan + H2O (R01433, EC 3.2.1.37). Catalysed by xylan 1,4-beta-xylosidase: I6K69_12945.
  UDP-L-arabinose <=> UDP-L-arabinofuranose (R09009, EC 5.4.99.9). Catalysed by UDP-galactopyranose mutase: glf.
  D-Fructose => D-Fructose 6-phosphate. ATP + D-Fructose <=> ADP + D-Fructose 6-phosphate (R00760, EC 2.7.1.4). Catalysed by fructokinase: I6K69_05220, I6K69_06205, I6K69_13705, I6K69_15915.
  D-Glucose => alpha-D-Glucose 6-phosphate. Protein N(pi)-phospho-L-histidine + D-Glucose <=> Protein histidine + alpha-D-Glucose 6-phosphate (R02738, EC 2.7.1.199). Catalysed by glucose PTS system EIICBA or EIICB component: I6K69_05575.

Name of this pathway: Amino sugar and nucleotide sugar metabolism - Allocoprococcus comes
KEGG pathway ccom00520
Class: Metabolism > Glycan biosynthesis and metabolism

[Modules complete in this genome]
  UDP-Gal biosynthesis, Gal => UDP-Gal (M00554)
  UDP-GlcNAc biosynthesis, prokaryotes, Fru-6P => UDP-GlcNAc (M00909)
  UDP-MurNAc biosynthesis, Fru-6P => UDP-MurNAc (M00995)
  UDP-Galf biosynthesis, UDP-Glc => UDP-Galf (M01004)
